Organism: Nesterenkonia natronophila. Proteins placed by automatic annotation (unreviewed entries).

Sub-pathway: 2-amino-4-hydroxy-6-hydroxymethyl-7,8-dihydropteridine diphosphate from 7,8-dihydroneopterin triphosphate
Step 4 of 4: 2-amino-4-hydroxy-6-hydroxymethyldihydropteridine diphosphokinase (EC 2.7.6.3); dihydroneopterin aldolase (EC 4.1.2.25). Genes: folK (D3250_05570, A0A3A4G0K3)
  6-hydroxymethyl-7,8-dihydropterin + ATP = (7,8-dihydropterin-6-yl)methyl diphosphate + AMP + H(+) [RHEA:11412]
  7,8-dihydroneopterin = 6-hydroxymethyl-7,8-dihydropterin + glycolaldehyde [RHEA:10540]

Sub-pathway: 7,8-dihydrofolate from 2-amino-4-hydroxy-6-hydroxymethyl-7,8-dihydropteridine diphosphate and 4-aminobenzoate
Step 1 of 2: dihydropteroate synthase (EC 2.5.1.15). Genes: folP (D3250_05565, A0A3A4F1D2)
  (7,8-dihydropterin-6-yl)methyl diphosphate + 4-aminobenzoate = 7,8-dihydropteroate + diphosphate [RHEA:19949]

Sub-pathway: 5,6,7,8-tetrahydrofolate from 7,8-dihydrofolate
Step 1 of 1: dihydrofolate reductase (EC 1.5.1.3). Genes: D3250_05910 (A0A3A4F303)
  (6S)-5,6,7,8-tetrahydrofolate + NADP(+) = 7,8-dihydrofolate + NADPH + H(+) [RHEA:15009]

Pathway: tetrahydrofolate biosynthesis (cofactor biosynthesis) in Nesterenkonia natronophila.
